Organism: Eragrostis curvula
Source: MapMan bin assignment (PLAZA 5.0)

Genes assigned to this bin (1):
- EJB05_07351

MapMan bin: Protein homeostasis > proteolysis > serine-type peptidase activities > chloroplast Clp-type protease complex > plant-specific stabilizing component ClpT
Identifier: 19.4.2.9.3
Parent bin: Protein homeostasis > proteolysis > serine-type peptidase activities > chloroplast Clp-type protease complex
